Starch and sucrose metabolism - Candidatus Methylopumilus universalis
KEGG pathway muv00500
Organism: Candidatus Methylopumilus universalis (Prokaryotes > Bacteria > Betaproteobacteria > Methylopumilus)
The steps and any description are KEGG's general ones. This genome's genes are matched to them by orthology.
Only part of this genome's gene assignments is listed here.
Class: Metabolism > Carbohydrate metabolism

[Reactions]
D-Glucose 1-phosphate => UDP-glucose. UTP + D-Glucose 1-phosphate <=> Diphosphate + UDP-glucose (R00289, EC 2.7.7.9). Catalysed by UTP--glucose-1-phosphate uridylyltransferase: galU (FIT94_03260).
D-Glucose 1-phosphate <=> D-Glucose 6-phosphate (R08639, EC 5.4.2.2). Catalysed by phosphomannomutase / phosphoglucomutase: FIT94_02675.
